Organism: Glycine max
Source: MapMan bin assignment (PLAZA 5.0)

Genes assigned to this bin (4):
- LOC100777601 (zinc finger CCCH domain-containing protein 24)
- LOC100816103 (zinc finger CCCH domain-containing protein 24)
- Glyma.15G022200
- LOC100777466 (uncharacterized RNA methyltransferase PG_1095)

MapMan bin: RNA processing > RNA modification > tRNA methylation > tRNA uridine-methyltransferase (TRM2)
Identifier: 16.5.7.7
Parent bin: RNA processing > RNA modification > tRNA methylation
